# Toluene degradation - Bordetella avium
KEGG pathway bav00623
Organism: Bordetella avium (Prokaryotes > Bacteria > Betaproteobacteria > Bordetella)
The steps and any description are KEGG's general ones. This genome's genes are matched to them by orthology.
Class: Metabolism > Xenobiotics biodegradation and metabolism

Reactions:
  3-Chloro-2-methyldienelactone => 3-Chloro-2-methylmaleylacetate. 3-Chloro-2-methyldienelactone + H2O <=> 3-Chloro-2-methylmaleylacetate (R09220, EC 3.1.1.45). Catalysed by carboxymethylenebutenolidase: clcD (BAV2386).
  2-Chloro-5-methyl-cis-dienelactone => 2-Chloro-5-methylmaleylacetate. 2-Chloro-5-methyl-cis-dienelactone + H2O <=> 2-Chloro-5-methylmaleylacetate (R09222, EC 3.1.1.45). Catalysed by carboxymethylenebutenolidase: clcD.

Compounds on the reference map, across all species:
Succinyl-CoA; 4-Hydroxybenzoate; Benzoate; 3,4-Dihydroxybenzoate; Benzaldehyde; Benzoyl-CoA; Benzyl alcohol; 3-Hydroxybenzoate; 4-Hydroxybenzaldehyde; Toluene; 3-Cresol; 4-Cresol; o-Cresol; 4-Sulfobenzoate; 2,3-Dihydroxytoluene; 3-Hydroxybenzaldehyde; 3-Hydroxybenzyl alcohol; 3-Methyl-cis,cis-hexadienedioate; 3-Methylmuconolactone; 4-Methylmuconolactone; Toluene-cis-dihydrodiol; Toluene-4-sulfonate; 4-Sulfobenzyl alcohol; 4-Sulfobenzaldehyde; 4-Methylcatechol; Benzylsuccinate; Benzylsuccinyl-CoA; E-Phenylitaconyl-CoA; (2S)-[(R)-Hydroxy(phenyl)methyl]succinyl-CoA; (S)-2-Benzoylsuccinyl-CoA; 2,4-Dimethylphenol; 2,4-Dichlorotoluene; 4,6-Dichloro-3-methyl-cis-1,2-dihydroxycyclohexa-3,5-diene; 4,6-Dichloro-3-methylcatechol; 3,5-Dichloro-2-methylmuconate; 2-Chloro-5-methyl-cis-dienelactone; 2-Chloro-5-methylmaleylacetate; 5-Methylmaleylacetate; 2-Methyl-3-oxoadipate; 3,5-Dichloro-2-methylmuconolactone; 3-Chloro-2-methyldienelactone; 3-Chloro-2-methylmaleylacetate; 4-Methyl-3-oxoadipate-enol-lactone; 4-Methyl-3-oxoadipate; 4-Hydroxy-3-methylbenzaldehyde; 4-Hydroxy-3-methylbenzoate; 4-Hydroxyisophthalate

Related pathways:
  Benzoate degradation; Xylene degradation
